Transport, extracellular in Lactobacillus selangorensis DSM 13344
Subsystem of EMBL GEMs Lactobacillus selangorensis DSM 13344, a genome-scale metabolic model of Lactobacillus selangorensis DSM 13344. It holds 31 reactions and 11 genes.
The model file names no subsystems; reactions are grouped by the subsystem or pathway that their identifiers have in BiGG, VMH, KEGG or MetaCyc, so a group may be only a fragment of its pathway.

1. Acetaldehyde reversible transport
   Acetaldehyde [extracellular space] <-> Acetaldehyde [cytosol]
   Genes: none (spontaneous)

2. L arganine reversible transport via proton symport
   L-Arginine [extracellular space] + H+ [extracellular space] -> L-Arginine [cytosol] + H+ [cytosol]
   Genes: WP_057770062.1 or WP_057771059.1

3. Butyrate transport via proton symport, reversible
   Butyrate (n-C4:0) [extracellular space] + H+ [extracellular space] <-> Butyrate (n-C4:0) [cytosol] + H+ [cytosol]

4. Benzoate transport (diffusion)
   Benzoate [extracellular space] <-> Benzoate [cytosol]
   Genes: none (spontaneous)

5. Choline transport via proton symport
   Choline [extracellular space] + H+ [extracellular space] <-> Choline [cytosol] + H+ [cytosol]

6. CO2 transporter via diffusion
   CO2 [extracellular space] <-> CO2 [cytosol]
   Genes: none (spontaneous)

7. Cytidine transport in via sodium symport
   Cytidine [extracellular space] + Sodium [extracellular space] -> Cytidine [cytosol] + Sodium [cytosol]
   Genes: WP_057771135.1

8. M-diaminopimelic acid ABC transport
   ATP [cytosol] + H2O [cytosol] + Meso-2,6-Diaminoheptanedioate [extracellular space] -> Meso-2,6-Diaminoheptanedioate [cytosol] + ADP [cytosol] + H+ [cytosol] + Phosphate [cytosol]

9. Deoxyribose transport via ABC system
   ATP [cytosol] + H2O [cytosol] + Deoxyribose [extracellular space] -> ADP [cytosol] + H+ [cytosol] + Phosphate [cytosol] + Deoxyribose [cytosol]

10. Ethanolamine transport via diffusion  extracellular
   Ethanolamine [extracellular space] <-> Ethanolamine [cytosol]

11. Glycine reversible transport via proton symport
   Glycine [extracellular space] + H+ [extracellular space] <-> Glycine [cytosol] + H+ [cytosol]
   Genes: WP_057770796.1

12. Guanine reversible transport via proton symport
   Guanine [extracellular space] + H+ [extracellular space] -> Guanine [cytosol] + H+ [cytosol]
   Genes: WP_057769187.1 or WP_057770090.1

13. H2O transport via diffusion
   H2O [extracellular space] <-> H2O [cytosol]
   Genes: WP_057770340.1 (can also be spontaneous)

14. H2St
   Hydrogen sulfide [extracellular space] <-> Hydrogen sulfide [cytosol]
   Genes: none (spontaneous)

15. Hypoxanthine reversible transport via proton symport
   H+ [extracellular space] + Hypoxanthine [extracellular space] -> H+ [cytosol] + Hypoxanthine [cytosol]
   Genes: WP_057769187.1 or WP_057770090.1

16. Potassium reversible transport  via proton symport
   H+ [extracellular space] + Potassium [extracellular space] -> H+ [cytosol] + Potassium [cytosol]
   Genes: WP_057769962.1

17. Lactose transport via proton symport
   H+ [extracellular space] + Lactose [extracellular space] <-> H+ [cytosol] + Lactose [cytosol]

18. Mannose-6-phosphate transport via phosphate antiport
   2 Phosphate [cytosol] + D-Mannose 6-phosphate [extracellular space] -> D-Mannose 6-phosphate [cytosol] + 2 Phosphate [extracellular space]
   Genes: WP_057769223.1

19. Melibiose transport in via symport
   H+ [extracellular space] + Melibiose [extracellular space] -> H+ [cytosol] + Melibiose [cytosol]

20. Nicotinic acid transport
   Nicotinate [extracellular space] -> Nicotinate [cytosol]

21. Sodium proton antiporter  HNA is 11
   Sodium [cytosol] + H+ [extracellular space] -> H+ [cytosol] + Sodium [extracellular space]
   Genes: WP_057769145.1 or WP_057770055.1

22. Ammonia reversible transport
   Ammonium [extracellular space] <-> Ammonium [cytosol]
   Genes: none (spontaneous)

23. Nmntp
   H+ [extracellular space] + NMN [extracellular space] -> H+ [cytosol] + NMN [cytosol]

24. O2 transport  diffusion
   O2 [extracellular space] <-> O2 [cytosol]
   Genes: none (spontaneous)

25. Pantothenate reversible transport via proton symport
   H+ [extracellular space] + (R)-Pantothenate [extracellular space] <-> H+ [cytosol] + (R)-Pantothenate [cytosol]

26. Putrescine/ornithine antiporter
   Ornithine [cytosol] + Putrescine [extracellular space] <-> Putrescine [cytosol] + Ornithine [extracellular space]

27. Spermidine transport out via proton antiport
   Spermidine [cytosol] + H+ [extracellular space] -> H+ [cytosol] + Spermidine [extracellular space]

28. Succinate transport out via proton antiport
   Succinate [cytosol] + H+ [extracellular space] -> H+ [cytosol] + Succinate [extracellular space]

29. Thymidine transport in via sodium symport
   Sodium [extracellular space] + Thymidine [extracellular space] -> Sodium [cytosol] + Thymidine [cytosol]
   Genes: WP_057771135.1

30. Thiamine transport in via proton symport
   H+ [extracellular space] + Thiamin [extracellular space] -> H+ [cytosol] + Thiamin [cytosol]

31. Uridine transport in via sodium symport
   Sodium [extracellular space] + Uridine [extracellular space] -> Sodium [cytosol] + Uridine [cytosol]
   Genes: WP_057771135.1